Organism: Homo sapiens

Components:
1. CA1 (Carbonic anhydrase 1, UniProt P00915)
2. ABAT (4-aminobutyrate aminotransferase, mitochondrial, UniProt P80404)
3. ARMH1 (Armadillo-like helical domain containing protein 1, UniProt Q6PIY5)

hu.MAP: huMAP3_09110.1
Evidence: machine learning method evidence used in automatic assertion (ECO:0008004)

Complex: Predicted complex ABAT-ARMH1-CA1
Complex Portal accession: CPX-15000